A KEGG organism pathway
Organism: Mycobacterium basiliense (Prokaryotes > Bacteria > Actinomycetota > Mycobacterium)
Projected from a reference pathway through KEGG orthologs, so not all of it need apply to this organism.

## Reactions
* 3-Hydroxy-3-(4-methylpent-3-en-1-yl)glutaryl-CoA => 7-Methyl-3-oxo-6-octenoyl-CoA. 3-Hydroxy-3-(4-methylpent-3-en-1-yl)glutaryl-CoA <=> 7-Methyl-3-oxo-6-octenoyl-CoA + Acetate (R08090, EC 4.1.3.4). Catalysed by hydroxymethylglutaryl-CoA lyase: yngG (MB901379_01324).
* 7-Methyl-3-oxo-6-octenoyl-CoA => 5-Methylhex-4-enoyl-CoA. 7-Methyl-3-oxo-6-octenoyl-CoA + CoA <=> 5-Methylhex-4-enoyl-CoA + Acetyl-CoA (R08091, EC 2.3.1.16). Catalysed by acetyl-CoA acyltransferase: fadA_5 (MB901379_04148), fadA_6 (MB901379_04197), thlA_1 (MB901379_00107), fadA_1 (MB901379_01209), pcaF (MB901379_01738), fadA_2 (MB901379_03774).
* (2E)-5-Methylhexa-2,4-dienoyl-CoA => 3-Hydroxy-5-methylhex-4-enoyl-CoA. (2E)-5-Methylhexa-2,4-dienoyl-CoA + H2O <=> 3-Hydroxy-5-methylhex-4-enoyl-CoA (R08093, EC 4.2.1.17). Catalysed by enoyl-CoA hydratase: echA8_12 (MB901379_03853), echA8_5 (MB901379_02106), MB901379_01479; 3-hydroxyacyl-CoA dehydrogenase / enoyl-CoA hydratase / 3-hydroxybutyryl-CoA epimerase: fadJ (MB901379_04081).
* 3-Hydroxy-5-methylhex-4-enoyl-CoA => 5-Methyl-3-oxo-4-hexenoyl-CoA. 3-Hydroxy-5-methylhex-4-enoyl-CoA + NAD+ <=> 5-Methyl-3-oxo-4-hexenoyl-CoA + NADH + H+ (R08094, EC 1.1.1.35). Catalysed by 3-hydroxyacyl-CoA dehydrogenase / enoyl-CoA hydratase / 3-hydroxybutyryl-CoA epimerase: fadJ.
* 5-Methyl-3-oxo-4-hexenoyl-CoA => 3-Methylcrotonyl-CoA. 5-Methyl-3-oxo-4-hexenoyl-CoA + CoA <=> 3-Methylcrotonyl-CoA + Acetyl-CoA (R08095, EC 2.3.1.16). Catalysed by acetyl-CoA acyltransferase: fadA_5, fadA_6, thlA_1, fadA_1, pcaF, fadA_2.
* cis-2-Methyl-5-isopropylhexa-2,5-dienoyl-CoA => 3-Hydroxy-2,6-dimethyl-5-methylene-heptanoyl-CoA. cis-2-Methyl-5-isopropylhexa-2,5-dienoyl-CoA + H2O <=> 3-Hydroxy-2,6-dimethyl-5-methylene-heptanoyl-CoA (R06411, EC 4.2.1.17). Catalysed by enoyl-CoA hydratase: echA8_12, echA8_5, MB901379_01479; 3-hydroxyacyl-CoA dehydrogenase / enoyl-CoA hydratase / 3-hydroxybutyryl-CoA epimerase: fadJ.
* trans-2-Methyl-5-isopropylhexa-2,5-dienoyl-CoA => 3-Hydroxy-2,6-dimethyl-5-methylene-heptanoyl-CoA. trans-2-Methyl-5-isopropylhexa-2,5-dienoyl-CoA + H2O <=> 3-Hydroxy-2,6-dimethyl-5-methylene-heptanoyl-CoA (R06412, EC 4.2.1.17). Catalysed by enoyl-CoA hydratase: echA8_12, echA8_5, MB901379_01479; 3-hydroxyacyl-CoA dehydrogenase / enoyl-CoA hydratase / 3-hydroxybutyryl-CoA epimerase: fadJ.
* Links (R)-(+)-Citronellal and Citronellate. (R)-(+)-Citronellal + NAD+ + H2O <=> Citronellate + NADH + H+ (R08087, EC 1.2.1.-). Catalysed by citronellol/citronellal dehydrogenase: MB901379_01216.
* Links (S)-(-)-Citronellal and Citronellate. (S)-(-)-Citronellal + NAD+ + H2O <=> Citronellate + NADH + H+ (R08096, EC 1.2.1.-). Catalysed by citronellol/citronellal dehydrogenase: MB901379_01216.
* Links beta-Citronellol and (R)-(+)-Citronellal. beta-Citronellol + NAD+ <=> (R)-(+)-Citronellal + NADH + H+ (R10125, EC 1.1.1.-). Catalysed by citronellol/citronellal dehydrogenase: MB901379_01216.
* Links (-)-Citronellol and (S)-(-)-Citronellal. (-)-Citronellol + NAD+ <=> (S)-(-)-Citronellal + NADH + H+ (R10126, EC 1.1.1.-). Catalysed by citronellol/citronellal dehydrogenase: MB901379_01216.

Name of this pathway: Pinene, camphor and geraniol degradation - Mycobacterium basiliense
KEGG pathway mbai00907
Class: Metabolism > Metabolism of terpenoids and polyketides
